1,2-propanediol degradation in Intestinimonas butyriciproducens

Class: Polyol metabolism. Proteins placed by automatic annotation (unreviewed entries).

Member: phosphate propanoyltransferase (EC 2.3.1.222). Genes: IB211_02001c (A0A0S2W4T1), IB211_02635c (A0A0S2W6Z0)
  propanoyl-CoA + phosphate = propanoyl phosphate + CoA [RHEA:28046]
